One subsystem of Gut microbiome atlas model msp_0406, a genome-scale metabolic model of unclassified Veillonellaceae (metagenomic species pangenome msp_0406): 6 reactions.
The model file names no subsystems; reactions are grouped by the subsystem or pathway that their identifiers have in BiGG, VMH, KEGG or MetaCyc, so a group may be only a fragment of its pathway.

- ATP + Propionyl-CoA + H2CO3 → ADP + Phosphate + H+ + D-methylmalonyl-CoA in the cytosol. Propanoyl-CoA:carbon-dioxide ligase (ADP-forming) (EC 6.4.1.3), no gene assigned.
- H2O + NAD + 3-Oxo-2-methylpropanoate → NADH + 2 H+ + Methylmalonate in the cytosol. (S)-Methylmalonate semialdehyde:NAD+ oxidoreductase (EC 1.2.1.3), no gene assigned.
- FADH2 + Dimethylacryloyl-CoA → FAD + Isovaleryl-CoA in the cytosol. 3-Methylbutanoyl-CoA:(acceptor) 2,3-oxidoreductase (EC 1.3.99.3, 1.3.99.10), no gene assigned.
- CoA + 4MOP + 2 Oxidizedferredoxin ⇌ CO2 + H+ + Isovaleryl-CoA + 2 Reducedferredoxin in the cytosol. 4-methyl-2-oxopentanoate:ferredoxin oxidoreductase (decarboxylating (EC 1.2.7.7), no gene assigned.
- CoA + 3-Methyl-2-oxobutanoate + 2 Oxidizedferredoxin ⇌ CO2 + H+ + Isobutyryl-CoA + 2 Reducedferredoxin in the cytosol. 3-methyl-2-oxobutanoate:ferredoxin oxidoreductase(decarboxylating (EC 1.2.7.7), no gene assigned.
- CoA + 3MOP + 2 Oxidizedferredoxin ⇌ CO2 + H+ + 2-Methylbutyryl-CoA + 2 Reducedferredoxin in the cytosol. (S)-3-methyl-2-oxopentanoate:ferredoxin oxidoreductase(decarboxylating (EC 1.2.7.7), no gene assigned.

Subsystem: Valine, leucine and isoleucine degradation